Anthocyanin biosynthesis - Zea mays (maize)
KEGG pathway zma00942
Organism: Zea mays (maize) (Eukaryotes > Plants > Monocots > Grass family)
The steps and any description are KEGG's general ones. This genome's genes are matched to them by orthology.
Class: Metabolism > Biosynthesis of other secondary metabolites

Anthocyanidins (aglycones) and anthocyanins (glycosides) are common plant pigments and belong to a structural subclass of flavonoids characterized by a 2-phenylbenzopyrylium unit. They are derived along the flavonoid modification pathways and further separated into three types, pelargonidin, cyanidin, and delphinidin, due to the different number of hydroxyl groups in the phenyl group.

[Reactions]
  Pelargonidin => Pelargonidin 3-O-glucoside. Pelargonidin + UDP-glucose <=> Pelargonidin 3-O-glucoside + UDP (R06534, EC 2.4.1.115). Catalysed by anthocyanidin 3-O-glucosyltransferase: 100217238, 732800.
  Cyanidin => Cyanidin 3-O-glucoside. Cyanidin + UDP-glucose <=> Cyanidin 3-O-glucoside + UDP (R06535, EC 2.4.1.115). Catalysed by anthocyanidin 3-O-glucosyltransferase: 100217238, 732800.
  Delphinidin => Delphinidin 3-O-glucoside. Delphinidin + UDP-glucose <=> Delphinidin 3-O-glucoside + UDP (R06536, EC 2.4.1.115). Catalysed by anthocyanidin 3-O-glucosyltransferase: 100217238, 732800.
